MapMan bin: RNA biosynthesis > RNA polymerase II-dependent transcription > transcription co-activation > MEDIATOR complex > head module > component MED11
Species: Zea mays
Database: MapMan bin assignment (PLAZA 5.0)
Identifier: 15.3.4.4.1.3
Parent bin: RNA biosynthesis > RNA polymerase II-dependent transcription > transcription co-activation > MEDIATOR complex > head module

Genes assigned to this bin (3):
- MED11
- LOC100277150 (Mediator of RNA polymerase II transcription subunit 11)
- Zm00001eb206370
